One subsystem of 16bestgem Ectocarpus fasciculatus MALE, a genome-scale metabolic model of Ectocarpus fasciculatus: 5 reactions and 19 genes.

reaction | equation | compartment | EC | gene rule | PMID
UTP:ammonia ligase(ADP-forming) | ATP + UTP + L-glutamine + H2O → 2 H+ + ADP + phosphate + CTP + L-glutamate | cytosol | - | (E_fasciculatus_M_contig75_17194_1) or (E_fasciculatus_M_contig185_5603_1) or (E_fasciculatus_M_contig460_13506_1) or (E_fasciculatus_M_contig83_17989_1) or (E_fasciculatus_M_contig83_17989_1 and E_fasciculatus_M_contig185_5603_1) | -
UDP diphosphohydrolase | UDP + H2O → phosphate + UMP + H+ | cytosol | - | (E_fasciculatus_M_contig20_6650_1) or (E_fasciculatus_M_contig24_8024_1) or (E_fasciculatus_M_contig5_13939_1) or (E_fasciculatus_M_contig42_12841_1) | -
Uridine 5'-monophosphate phosphohydrolase | UMP + H2O → uridine + phosphate | cytosol | - | (E_fasciculatus_M_contig27_9002_1) or (E_fasciculatus_M_contig1_295_1) or (E_fasciculatus_M_contig5_14017_1) or (E_fasciculatus_M_contig116_1774_1) or (E_fasciculatus_M_contig4_12265_1) or (E_fasciculatus_M_contig10_580_1) or (E_fasciculatus_M_contig17_4931_1) or (E_fasciculatus_M_contig2_6336_1) or (E_fasciculatus_M_contig116_1805_1) or (E_fasciculatus_M_contig16_4510_1 and E_fasciculatus_M_contig1_425_1) | -
CDP diphosphohydrolase | CDP + H2O → phosphate + CMP + H+ | cytosol | - | (E_fasciculatus_M_contig20_6650_1) or (E_fasciculatus_M_contig24_8024_1) or (E_fasciculatus_M_contig5_13939_1) or (E_fasciculatus_M_contig42_12841_1) | -
Cytidine-5'-monophosphate phosphohydrolase | CMP + H2O → cytidine + phosphate | cytosol | - | (E_fasciculatus_M_contig4_12265_1) or (E_fasciculatus_M_contig5_14017_1) or (E_fasciculatus_M_contig10_580_1) or (E_fasciculatus_M_contig1_295_1) or (E_fasciculatus_M_contig116_1774_1) or (E_fasciculatus_M_contig17_4931_1) or (E_fasciculatus_M_contig2_6336_1) or (E_fasciculatus_M_contig16_4510_1 and E_fasciculatus_M_contig1_425_1) or (E_fasciculatus_M_contig116_1805_1) or (E_fasciculatus_M_contig27_9002_1) | -

Genes: E_fasciculatus_M_contig75_17194_1, E_fasciculatus_M_contig185_5603_1, E_fasciculatus_M_contig460_13506_1, E_fasciculatus_M_contig83_17989_1, E_fasciculatus_M_contig20_6650_1, E_fasciculatus_M_contig24_8024_1, E_fasciculatus_M_contig5_13939_1, E_fasciculatus_M_contig42_12841_1, E_fasciculatus_M_contig27_9002_1, E_fasciculatus_M_contig1_295_1, E_fasciculatus_M_contig5_14017_1, E_fasciculatus_M_contig116_1774_1, E_fasciculatus_M_contig4_12265_1, E_fasciculatus_M_contig10_580_1, E_fasciculatus_M_contig17_4931_1, E_fasciculatus_M_contig2_6336_1, E_fasciculatus_M_contig116_1805_1, E_fasciculatus_M_contig16_4510_1, E_fasciculatus_M_contig1_425_1

Subsystem: UTP and CTP dephosphorylation I